Vitamin B2 metabolism in Streptococcus massiliensis DSM 18628
Subsystem of AGORA2 Streptococcus massiliensis DSM 18628, a genome-scale metabolic model of Streptococcus massiliensis DSM 18628, version 2.01. It holds 4 reactions and 5 genes.

1. Ferroxidase, EC 1.16.3.1
   4 Fe2+ + 4 proton + O2 => 4 Fe3+ + 2 Water  (cytosol)
   Genes: A3I3_RS0101090

2. GTP diphosphokinase, EC 2.7.6.5
   ATP + GTP => AMP + Guanosine 3-diphosphate 5-triphosphate + proton  (cytosol)
   Genes: A3I3_RS0108190 or (A3I3_RS0102785 or A3I3_RS0103085)

3. Riboflavin Kinase, EC 2.7.1.26
   ATP + Riboflavin => ADP + FMN + proton  (cytosol)
   Genes: A3I3_RS0106335 and A3I3_RS0106335

4. FMN Adenylyltransferase, EC 2.7.7.2
   ATP + FMN + proton => Flavin adenine dinucleotide oxidized + Diphosphate  (cytosol)
   Genes: A3I3_RS0106335 and A3I3_RS0106335

Genes: A3I3_RS0101090, A3I3_RS0106335, A3I3_RS0108190, A3I3_RS0102785, A3I3_RS0103085